L-leucine biosynthesis in Gordonibacter pamelaeae 7-10-1-b

Class: Amino-acid biosynthesis. Proteins placed by automatic annotation (unreviewed entries).

Sub-pathway: L-leucine from 3-methyl-2-oxobutanoate
Step 1 of 4: 2-isopropylmalate synthase (EC 2.3.3.13). Genes: leuA (GPA_02180, D6E6J3)
  3-methyl-2-oxobutanoate + acetyl-CoA + H2O = (2S)-2-isopropylmalate + CoA + H(+) [RHEA:21524]
Step 2 of 4: 3-isopropylmalate dehydratase (EC 4.2.1.33). Genes: leuD (GPA_09750, D6E7M5), leuC (GPA_09760, D6E7M6)
  (2R,3S)-3-isopropylmalate = (2S)-2-isopropylmalate [RHEA:32287]
Step 4 of 4: branched-chain-amino-acid transaminase (EC 2.6.1.42). Genes: ilvE (GPA_10720, D6E7T9)
  L-valine + 2-oxoglutarate = 3-methyl-2-oxobutanoate + L-glutamate [RHEA:24813]
  L-leucine + 2-oxoglutarate = 4-methyl-2-oxopentanoate + L-glutamate [RHEA:18321]
  L-isoleucine + 2-oxoglutarate = (S)-3-methyl-2-oxopentanoate + L-glutamate [RHEA:24801]
